ADP-L-glycero-beta-D-manno-heptose biosynthesis in Ereboglobus luteus

Class: Nucleotide-sugar biosynthesis. Proteins placed by automatic annotation (unreviewed entries).

Sub-pathway: ADP-L-glycero-beta-D-manno-heptose from D-glycero-beta-D-manno-heptose 7-phosphate
Step 4 of 4: ADP-glyceromanno-heptose 6-epimerase (EC 5.1.3.20). Genes: rfaD (CKA38_04910, A0A2U8E1G7)
  ADP-D-glycero-beta-D-manno-heptose = ADP-L-glycero-beta-D-manno-heptose [RHEA:17577]
